Pathway: p53 signaling pathway
Species: Sus scrofa
Database: Rat Genome Database Pathway Ontology annotations
Description: p53 transcription factor is a tumor suppressor frequently mutated in cancer. p53 is at the hub of many signaling and regulatory pathways. In response to various stresses, it promotes apoptosis, cell cycle arrest and other defense pathways via transcription dependent as well as independent routes. A key regulator of p53 is Mdm2. Mdm2 is a transcriptional target of p53 thus providing a negative feedback loop.
Identifier: PW:0000718
Parent terms: is a stress response pathway; is a p53-dependent G1/S DNA damage checkpoint pathway; is a transcription factor mediated signaling pathway; is a transcription pathway via transcription factor mediated signaling
Child terms with annotated genes: altered p53 signaling pathway (13)
Evidence codes: ISO sequence orthology

Genes annotated directly (31):
- ABL1 (ABL proto-oncogene 1, non-receptor tyrosine kinase): ISO from PID; ISO PMID:20679336
- ATM (ATM serine/threonine kinase): ISO from PID; ISO PMID:16601750
- BRCA1 (BRCA1 DNA repair associated): ISO PMID:20679336
- CHEK1 (checkpoint kinase 1): ISO from PID; ISO PMID:16601750
- CHEK2 (checkpoint kinase 2): ISO from PID; ISO PMID:16601750
- COP1 (COP1 E3 ubiquitin ligase): ISO from PID; ISO PMID:19450511
- CREBBP (CREB binding protein): ISO from PID; ISO PMID:19450511
- HDAC1 (histone deacetylase 1): ISO PMID:19450511
- KAT2A (lysine acetyltransferase 2A): ISO PMID:20679336
- KAT2B (lysine acetyltransferase 2B): ISO from PID; ISO PMID:20679336
- KAT5 (lysine acetyltransferase 5): ISO from PID; ISO PMID:19450511
- KAT8 (lysine acetyltransferase 8): ISO from PID; ISO PMID:19450511
- LOC102164547 (uncharacterized LOC102164547): ISO PMID:20679336
- MDM2 (MDM2 proto-oncogene): ISO from PID; ISO PMID:16601750
- MDM4 (MDM4 regulator of p53): ISO from PID; ISO PMID:16601750
- MUC1 (mucin 1, cell surface associated): ISO PMID:20679336
- PIN1 (peptidylprolyl cis/trans isomerase, NIMA-interacting 1): ISO from PID; ISO PMID:20679336
- POU4F1 (POU class 4 homeobox 1): ISO PMID:20679336
- POU4F2 (POU class 4 homeobox 2): ISO PMID:20679336
- PPP1R13B (protein phosphatase 1 regulatory subunit 13B): ISO PMID:20679336
- PPP1R13L (protein phosphatase 1 regulatory subunit 13 like): ISO from PID; ISO PMID:20679336
- RCHY1 (ring finger and CHY zinc finger domain containing 1): ISO from PID; ISO PMID:19450511
- SETD7 (SET domain containing 7, histone lysine methyltransferase): ISO from PID; ISO PMID:19450511
- SIRT1 (sirtuin 1): ISO PMID:19450511
- SMYD2 (SET and MYND domain containing 2): ISO from PID; ISO PMID:19450511
- TP53 (tumor protein p53): ISO from PID; ISO PMID:16601750
- TP53BP2 (tumor protein p53 binding protein 2): ISO PMID:20679336
- USP7 (ubiquitin specific peptidase 7): ISO from PID; ISO PMID:19450511
- YBX1 (Y-box binding protein 1): ISO PMID:20679336
- ZNF385A (zinc finger protein 385A): ISO PMID:20679336
- ZNHIT1 (zinc finger HIT-type containing 1): ISO PMID:20679336

Genes annotated directly: ISO from PID (39):
- EP300 (E1A binding protein p300)
- CSNK1D (casein kinase 1 delta)
- UBE2D1 (ubiquitin conjugating enzyme E2 D1)
- MAPK9 (mitogen-activated protein kinase 9)
- YY1 (YY1 transcription factor)
- GSK3B (glycogen synthase kinase 3 beta)
- CSNK1G3 (casein kinase 1 gamma 3)
- NEDD8 (NEDD8 ubiquitin like modifier)
- PRMT5 (protein arginine methyltransferase 5)
- MAPK14 (mitogen-activated protein kinase 14)
- CSNK1E (casein kinase 1 epsilon)
- CSNK1G1 (casein kinase 1 gamma 1)
- DYRK2 (dual specificity tyrosine phosphorylation regulated kinase 2)
- MAPK8 (mitogen-activated protein kinase 8)
- HIPK2 (homeodomain interacting protein kinase 2)
- E4F1 (E4F transcription factor 1)
- CSNK1G2 (casein kinase 1 gamma 2)
- PRKCD (protein kinase C delta)
- CCNA2 (cyclin A2)
- SKP2 (S-phase kinase associated protein 2)
- CCNG1 (cyclin G1)
- PPM1D (protein phosphatase, Mg2+/Mn2+ dependent 1D)
- ATR (ATR serine/threonine kinase)
- RPL11 (ribosomal protein L11)
- RPL23 (ribosomal protein L23)
- TTC5 (tetratricopeptide repeat domain 5)
- RASSF1 (Ras association domain family member 1)
- KMT5A (lysine methyltransferase 5A)
- PTPA (protein phosphatase 2 phosphatase activator)
- DAXX (death domain associated protein)
- CDK2 (cyclin dependent kinase 2)
- CSNK1A1 (casein kinase 1 alpha 1)
- AKT1 (AKT serine/threonine kinase 1)
- FBXO11 (F-box protein 11)
- PPP2CA (protein phosphatase 2 catalytic subunit alpha)
- TRIM28 (tripartite motif containing 28)
- RPL5 (ribosomal protein L5)
- CSE1L (chromosome segregation 1 like)
- HUWE1 (HECT, UBA and WWE domain containing E3 ubiquitin protein ligase 1)

Further genes annotated to more specific terms (9):
- SREBF2 (sterol regulatory element binding transcription factor 2)
- NFYB (nuclear transcription factor Y subunit beta)
- VDR (vitamin D receptor)
- TP63 (tumor protein p63)
- ETS1 (ETS proto-oncogene 1, transcription factor)
- NFYC (nuclear transcription factor Y subunit gamma)
- MRE11 (MRE11 homolog, double strand break repair nuclease)
- NFYA (nuclear transcription factor Y subunit alpha)
- TP73 (tumor protein p73)
